One subsystem of Path2Models BMID000000141841, a genome-scale metabolic model of Burkholderia thailandensis (strain E264 / ATCC 700388 / DSM 13276 / CIP 106301): 9 reactions and 14 genes.
The model assigns no subsystems; reactions are grouped by the KEGG pathway of their KEGG reaction, so a group may be only a fragment of its pathway. Arrows are two-way because the pipeline did not curate directions.

1. ATP:D-glucose 6-phosphotransferase, EC 2.7.1.1, 2.7.1.2
   H(+) + beta-D-glucose 6-phosphate(2-) + ADP <-> ATP + D-glucopyranose  (intracellular)
   Genes: BTH_RS20115

2. dTDP-6-deoxy-L-talose:NADP+ 4-oxidoreductase, EC 1.1.1.133, 1.1.1.134
   H(+) + dTDP-4-dehydro-6-deoxy-L-mannose(2-) + NADPH <-> NADP(+) + dTDP-6-deoxy-beta-L-mannose  (intracellular)
   Genes: rfbD or MetaCyc_GJMY_1472_MONOMER

3. dTDP-4-dehydro-6-deoxy-D-glucose 3,5-epimerase, EC 5.1.3.13
   dTDP-4-dehydro-6-deoxy-L-mannose(2-) <-> dTDP-4-dehydro-6-deoxy-alpha-D-glucose  (intracellular)
   Genes: rfbC or MetaCyc_GJMY_1471_MONOMER

4. dTDPglucose 4,6-hydro-lyase, EC 4.2.1.46
   H2O + dTDP-4-dehydro-6-deoxy-alpha-D-glucose <-> dTDP-alpha-D-glucose  (intracellular)
   Genes: rfbB or MetaCyc_GJMY_1469_MONOMER

5. dTTP:alpha-D-glucose-1-phosphate thymidylyltransferase, EC 2.7.7.24, 2.7.7.33
   H(+) + diphosphate(3-) + dTDP-alpha-D-glucose <-> H(+) + dTTP(3-) + alpha-D-glucose 1-phosphate(2-)  (intracellular)
   Genes: rfbA or MetaCyc_GJMY_1470_MONOMER

6. alpha-D-Glucose 1-phosphate 1,6-phosphomutase, EC 5.4.2.2, 5.4.2.5
   beta-D-glucose 6-phosphate(2-) <-> alpha-D-glucose 1-phosphate(2-)  (intracellular)
   Genes: BTH_RS19795

7. myo-Inositol:NAD+ 2-oxidoreductase, EC 1.1.1.18
   H(+) + NADH(2-) + 2,4,6/3,5-pentahydroxycyclohexanone <-> myo-inositol + NAD(+)  (intracellular)
   Genes: BTH_RS25655 or iolG

8. 1D-myo-Inositol 3-phosphate phosphohydrolase, EC 3.1.3.25
   H2O + 1D-myo-inositol 3-phosphate(2-) <-> myo-inositol + phosphate  (intracellular)
   Genes: BTH_RS22100 or MetaCyc_GJMY_1935_MONOMER

9. 1D-myo-inositol-3-phosphate lyase (isomerizing), EC 5.5.1.4
   beta-D-glucose 6-phosphate(2-) <-> 1D-myo-inositol 3-phosphate(2-)  (intracellular)

Subsystem: Streptomycin biosynthesis